Glycerophospholipid metabolism in Ohtaekwangia koreensis

Class: Membrane lipid metabolism. Proteins placed by automatic annotation (unreviewed entries).

Member: glycerol-3-phosphate dehydrogenase [NAD(P)(+)] (EC 1.1.1.94); glycerol-3-phosphate dehydrogenase (NAD(+)) (EC 1.1.1.8). Genes: gpsA (SAMN05660236_1620, A0A1T5JZ17)
  sn-glycerol 3-phosphate + NAD(+) = dihydroxyacetone phosphate + NADH + H(+) [RHEA:11092]
  sn-glycerol 3-phosphate + NADP(+) = dihydroxyacetone phosphate + NADPH + H(+) [RHEA:11096]
